Organism: Moesziomyces aphidis. Proteins placed by automatic annotation (unreviewed entries).

Member: glycogen(starch) synthase (EC 2.4.1.11). Genes: PaG_05078 (W3VHI6)
  [(1->4)-alpha-D-glucosyl](n) + UDP-alpha-D-glucose = [(1->4)-alpha-D-glucosyl](n+1) + UDP + H(+) [RHEA:18549]
Other members. Genes: PaG_03488 (W3VLL2)

Pathway: glycogen biosynthesis (glycan biosynthesis) in Moesziomyces aphidis.
